chlorogenic acid biosynthesis II

Organism: Oryza nivara
Source: OnivaraCyc enzyme list, placed on PMN pathways by enzyme name (computationally predicted pathway/genome database)

Reaction steps:
1. L-quinate + (E)-4-coumaroyl-CoA => trans-5-O-(4-coumaroyl)-D-quinate + coenzyme A (EC 2.3.1.133; RXN-2601)
   no enzyme is linked to this step in the database
2. H+ + trans-5-O-(4-coumaroyl)-D-quinate + dioxygen + NADPH => chlorogenate + H2O + NADP+ (EC 1.14.13.36; 1.14.13.36-RXN)
   enzyme: trans-5-O-(4-coumaroyl)-D-quinate,NADPH:oxygen oxidoreductase (3-hydroxylating), encoded by ONIVA05G22030, ONIVA10G08890, ONIVA09G19940, ONIVA09G19950
3. shikimate + (E)-4-coumaroyl-CoA => 4-coumaroylshikimate + coenzyme A (EC 2.3.1.133; 2.3.1.133-RXN)
   enzyme: shikimate O-hydroxycinnamoyltransferase, encoded by ONIVA02G26710, ONIVA11G05390, ONIVA10G08150, ONIVA04G16010, ONIVA04G16020, ONIVA01G21700, ONIVA08G26830, ONIVA08G25350, ONIVA03G28040, ONIVA08G00870, ONIVA08G00890
4. 4-coumaroylshikimate + NADPH + dioxygen + H+ => 5-O-caffeoylshikimate + NADP+ + H2O (EC 1.14.13.36; RXN-2581)
   enzyme: p-coumaroyl ester 3'-hydroxylase, encoded by ONIVA05G22030, ONIVA10G08890, ONIVA09G19940, ONIVA09G19950

Genes (15): ONIVA05G22030, ONIVA10G08890, ONIVA09G19940, ONIVA09G19950, ONIVA02G26710, ONIVA11G05390, ONIVA10G08150, ONIVA04G16010, ONIVA04G16020, ONIVA01G21700, ONIVA08G26830, ONIVA08G25350, ONIVA03G28040, ONIVA08G00870, ONIVA08G00890

Identifier: PWY-6040
Pathway class: Cinnamate Biosynthesis
Evidence in the reference record: computational

Summary (from the reference record of this pathway):
Chlorogenic acid 5-O-caffeoyl-D-quinic acid of the most widespread hydroxycinnamic acid derivatives in the plant kingdom. Their physiological roles include defense, disease resistance and role in growth regulation [PMID 2821918]. The reaction is strictly dependent on molecular oxygen and on NADPH as reducing cofactor. only one enzyme species which is responsible for the hydroxylation of the 5-O-(4-coumaric) esters of both D-quinate and shikimate. The activity of this enzyme is greatly increased by in vivo irradiation of the cells with blue/uv light. Biosynthesis of the predominant caffeic acid conjugates in carrot Daucus carota cells occurs via the corresponding 4-coumaric acid esters. Thus, in this system, 5-O-(4-coumaroyl)-D-quinate can be seen as the final intermediate in the chlorogenic acid pathway.
